Organism: Tilletiopsis washingtonensis. Proteins placed by automatic annotation (unreviewed entries).

Other members. Genes: FA09DRAFT_293812 (A0A316ZFT6)

Pathway: iron-sulfur cluster biosynthesis (cofactor biosynthesis) in Tilletiopsis washingtonensis.
